Organism: Methanobrevibacter filiformis. Proteins placed by automatic annotation (unreviewed entries).

Member: 3-hexulose-6-phosphate synthase (EC 4.1.2.43); 5,6,7,8-tetrahydromethanopterin hydro-lyase (EC 4.2.1.147). Genes: fae (MBFIL_12690, A0A166AG45)
  D-ribulose 5-phosphate + formaldehyde = D-arabino-hex-3-ulose 6-phosphate [RHEA:25201]
  5,6,7,8-tetrahydromethanopterin + formaldehyde = 5,10-methylenetetrahydromethanopterin + H2O [RHEA:24678]

Pathway: D-ribose 5-phosphate biosynthesis (carbohydrate biosynthesis) in Methanobrevibacter filiformis.
